# Biotin metabolism - Flavobacterium covae
KEGG pathway fcv00780
Organism: Flavobacterium covae (Prokaryotes > Bacteria > Bacteroidota > Flavobacterium)
The steps and any description are KEGG's general ones. This genome's genes are matched to them by orthology.
Class: Metabolism > Metabolism of cofactors and vitamins

Biotin biosynthesis, pimeloyl-ACP/CoA => biotin (module M00123, complete in this genome)
1. Pimeloyl-[acyl-carrier protein] => 8-Amino-7-oxononanoate. Pimeloyl-[acyl-carrier protein] + L-Alanine <=> 8-Amino-7-oxononanoate + Acyl-carrier protein + CO2 (R10124, EC 2.3.1.47). Catalysed by 8-amino-7-oxononanoate synthase: AWN65_00730.
2. New starting compound: Pimeloyl-CoA => 8-Amino-7-oxononanoate. Pimeloyl-CoA + L-Alanine <=> 8-Amino-7-oxononanoate + CoA + CO2 (R03210, EC 2.3.1.47). Catalysed by 8-amino-7-oxononanoate synthase: AWN65_00730.
3. 8-Amino-7-oxononanoate => 7,8-Diaminononanoate. S-Adenosyl-L-methionine + 8-Amino-7-oxononanoate <=> S-Adenosyl-4-methylthio-2-oxobutanoate + 7,8-Diaminononanoate (R03231, EC 2.6.1.62). Catalysed by adenosylmethionine---8-amino-7-oxononanoate aminotransferase: AWN65_01225.
4. 7,8-Diaminononanoate => Dethiobiotin. ATP + 7,8-Diaminononanoate + CO2 <=> ADP + Orthophosphate + Dethiobiotin (R03182, EC 6.3.3.3). Catalysed by dethiobiotin synthetase: AWN65_01220.
5. Dethiobiotin => Biotin. Dethiobiotin + Sulfur donor + 2 S-Adenosyl-L-methionine + 2 e- + 2 H+ <=> Biotin + 2 L-Methionine + 2 5'-Deoxyadenosine (R01078, EC 2.8.1.6). Catalysed by biotin synthase: AWN65_12685.

Pimeloyl-ACP biosynthesis, BioC-BioH pathway, malonyl-ACP => pimeloyl-ACP (module M00572, partly present)
1. Malonyl-[acyl-carrier protein] => Malonyl-[acp] methyl ester. Reaction R09543. No gene is listed for this step.
2. Malonyl-[acp] methyl ester => 3-Ketoglutaryl-[acp] methyl ester. Malonyl-[acp] methyl ester + Malonyl-[acyl-carrier protein] <=> 3-Ketoglutaryl-[acp] methyl ester + CO2 + Acyl-carrier protein (R10115, EC 2.3.1.179, 2.3.1.41). Catalysed by 3-oxoacyl-[acyl-carrier-protein] synthase I: AWN65_03035, AWN65_03095; 3-oxoacyl-[acyl-carrier-protein] synthase II: AWN65_01130, AWN65_03110.
3. 3-Ketoglutaryl-[acp] methyl ester => 3-Hydroxyglutaryl-[acp] methyl ester. 3-Ketoglutaryl-[acp] methyl ester + NADPH + H+ <=> 3-Hydroxyglutaryl-[acp] methyl ester + NADP+ (R10116, EC 1.1.1.100). Catalysed by 3-oxoacyl-[acyl-carrier protein] reductase: AWN65_03030, AWN65_05390.
4. 3-Hydroxyglutaryl-[acp] methyl ester => Enoylglutaryl-[acp] methyl ester. 3-Hydroxyglutaryl-[acp] methyl ester <=> Enoylglutaryl-[acp] methyl ester + H2O (R10117, EC 4.2.1.59). Catalysed by 3-hydroxyacyl-[acyl-carrier-protein] dehydratase: AWN65_03140.
5. Enoylglutaryl-[acp] methyl ester => Glutaryl-[acp] methyl ester. Reaction R10118. No gene is listed for this step.
6. Glutaryl-[acp] methyl ester => 3-Ketopimeloyl-[acp] methyl ester. Glutaryl-[acp] methyl ester + Malonyl-[acyl-carrier protein] <=> 3-Ketopimeloyl-[acp] methyl ester + CO2 + Acyl-carrier protein (R10119, EC 2.3.1.179, 2.3.1.41). Catalysed by 3-oxoacyl-[acyl-carrier-protein] synthase I: AWN65_03035, AWN65_03095; 3-oxoacyl-[acyl-carrier-protein] synthase II: AWN65_01130, AWN65_03110.
7. 3-Ketopimeloyl-[acp] methyl ester => 3-Hydroxypimeloyl-[acp] methyl ester. 3-Ketopimeloyl-[acp] methyl ester + NADPH + H+ <=> 3-Hydroxypimeloyl-[acp] methyl ester + NADP+ (R10120, EC 1.1.1.100). Catalysed by 3-oxoacyl-[acyl-carrier protein] reductase: AWN65_03030, AWN65_05390.
8. 3-Hydroxypimeloyl-[acp] methyl ester => Enoylpimeloyl-[acp] methyl ester. 3-Hydroxypimeloyl-[acp] methyl ester <=> Enoylpimeloyl-[acp] methyl ester + H2O (R10121, EC 4.2.1.59). Catalysed by 3-hydroxyacyl-[acyl-carrier-protein] dehydratase: AWN65_03140.
9. Enoylpimeloyl-[acp] methyl ester => Pimeloyl-[acyl-carrier protein] methyl ester. Reaction R10122. No gene is listed for this step.
10. Pimeloyl-[acyl-carrier protein] methyl ester => Pimeloyl-[acyl-carrier protein]. Reaction R09725. No gene is listed for this step.

Further reactions
  8-Amino-7-(carboxyamino)nonanoate => Dethiobiotin. 8-Amino-7-(carboxyamino)nonanoate + ATP <=> Dethiobiotin + ADP + Orthophosphate (R12934, EC 6.3.3.3). Catalysed by dethiobiotin synthetase: AWN65_01220.
  Biotin => Biotinyl-5'-AMP. ATP + Biotin <=> Diphosphate + Biotinyl-5'-AMP (R01074, EC 6.3.4.15). Catalysed by BirA family transcriptional regulator, biotin operon repressor / biotin---[acetyl-CoA-carboxylase] ligase: AWN65_05045.
  Biotinyl-5'-AMP => Holo-[carboxylase]. Biotinyl-5'-AMP + Apo-[carboxylase] <=> AMP + Holo-[carboxylase] (R05145, EC 6.3.4.15). Catalysed by BirA family transcriptional regulator, biotin operon repressor / biotin---[acetyl-CoA-carboxylase] ligase: AWN65_05045.

Modules complete in this genome
  Biotin biosynthesis, pimeloyl-ACP/CoA => biotin (M00123)
